15q11.2 copy number variation syndrome
Rattus norvegicus pathway, WikiPathways WP4940
This pathway was inferred from Homo sapiens pathway WP4940.gpml (WP4940_r140408) with a 90.0% conversion rate.
Classified as: disease pathway; fragile X syndrome; chromosomal deletion syndrome; genetic disease; chromosome 15q11.2 deletion syndrome

This pathway shows the genes known in the 15q11.2 region which can cause a copy number variation syndrome (CNV) if deleted or duplicated (or triplicated). These rare genetic syndromes are called 15q11.2 deletion or duplication syndrome, also known as Burnside-Butler syndrome (BBS). This region is relatively small compared to other CNVs but it contains with NIPA1 and NIPA2 two important magnesium transporters which are active in the central nervous system. CYFIP1 is an important interactor with FMR1, which is the causative gene for fragile X syndrome. The breakpoints (chr15:22,805,313-23,094,530 GRCh37/hg19) are defined as given in Kendall et al. 2017: https://doi.org/10.1016/j.biopsych.2016.08.014.

How the pathway is wired:
- Nipa1 binds Mg²⁺ (PMID 17166836)
- Nipa2 binds Mg²⁺ (PMID 18667602)
- Cyfip1 binds Fmr1 (PMID 11438699)
- Fmr1 leads to [Fragile X syndrome]
- Tubgcp5 binds Gamma tubulin complex:Tubgcp6:Tubgcp4:Tubgcp2:Tubgcp3:Tubgcp5 complex (PMID 26316498)
- Chromosome 15:22,805,313 leads to Chromosome 15:23,094,530
- Chromosome 15:22,805,313 leads to Chromosome 15:22,805,313

Also drawn, without a connecting line: ELMO2P1

Members (9): Tubgcp5, Nipa2, Tubgcp6, Tubgcp4, Tubgcp2, Nipa1, Cyfip1, Tubgcp3, Fmr1

Compounds: Mg²⁺ (CHEBI:18420)

Linked pathways: Fragile X syndrome
Diagram labels: RNA gene; Pseudogene; Transport of Mg
References:
- Schenck A et al. (2001) A highly conserved protein family interacting with the fragile X mental retardation protein (FMRP) and displaying selective interactions with FMRP-related proteins FXR1P and FXR2P. Proc Natl Acad Sci U S A. PMID 11438699
- Oakley BR et al. (2015) γ-Tubulin complexes in microtubule nucleation and beyond. Mol Biol Cell. PMID 26316498
- Goytain A et al. (2007) NIPA1(SPG6), the basis for autosomal dominant form of hereditary spastic paraplegia, encodes a functional Mg2+ transporter. J Biol Chem. PMID 17166836
- Goytain A et al. (2008) Functional characterization of NIPA2, a selective Mg2+ transporter. Am J Physiol Cell Physiol. PMID 18667602